(R)-pantothenate biosynthesis in Hymenobacter persicinus

Class: Cofactor biosynthesis. Proteins placed by automatic annotation (unreviewed entries).

Sub-pathway: (R)-pantoate from 3-methyl-2-oxobutanoate
Step 1 of 2: 3-methyl-2-oxobutanoate hydroxymethyltransferase (EC 2.1.2.11). Genes: panB (EWM57_10065, A0A4Q5LC26)
  (6R)-5,10-methylene-5,6,7,8-tetrahydrofolate + 3-methyl-2-oxobutanoate + H2O = 2-dehydropantoate + (6S)-5,6,7,8-tetrahydrofolate [RHEA:11824]

Sub-pathway: beta-alanine from L-aspartate
Step 1 of 1: aspartate 1-decarboxylase (EC 4.1.1.11). Genes: panD (EWM57_13030, A0A4V1ZAL9)
  L-aspartate + H(+) = beta-alanine + CO2 [RHEA:19497]

Sub-pathway: (R)-pantothenate from (R)-pantoate and beta-alanine
Step 1 of 1: pantoate--beta-alanine ligase (AMP-forming) (EC 6.3.2.1). Genes: panC (EWM57_13035, A0A4Q5LA21)
  (R)-pantoate + beta-alanine + ATP = (R)-pantothenate + AMP + diphosphate + H(+) [RHEA:10912]
